A KEGG organism pathway
Organism: Amycolatopsis japonica (Prokaryotes > Bacteria > Actinomycetota > Amycolatopsis)
Genes are placed on KEGG's reference pathway by orthology. The organism may not use every step.

Genes
* AJAP_08880: Hypothetical protein [K01476; EC 3.5.3.1]
* AJAP_30850: arginase [K01476; EC 3.5.3.1]
* AJAP_17080: Hypothetical protein [K01581; EC 4.1.1.17]

This pathway is Efferocytosis - Amycolatopsis japonica.
KEGG pathway aja04148
Class: Cellular Processes > Transport and catabolism
